# Pentose and glucuronate interconversions - Xylanimonas cellulosilytica
KEGG pathway xce00040
Organism: Xylanimonas cellulosilytica (Prokaryotes > Bacteria > Actinomycetota > Xylanimonas)
Derived from the reference map by orthology, which does not show that the pathway is active here.
Class: Metabolism > Carbohydrate metabolism

## Glucuronate degradation, glucuronate => pyruvate + glyceraldehyde-3P (module M00061, complete in this genome)
1) D-Glucuronate <=> D-Fructuronate (R01482, EC 5.3.1.12). Catalysed by glucuronate isomerase: Xcel_2650.
2) D-Fructuronate <=> D-Mannonate. D-Mannonate + NAD+ <=> D-Fructuronate + NADH + H+ (R02454, EC 1.1.1.57). Catalysed by fructuronate reductase: Xcel_2666.
3) D-Mannonate <=> 2-Dehydro-3-deoxy-D-gluconate. D-Mannonate <=> 2-Dehydro-3-deoxy-D-gluconate + H2O (R05606, EC 4.2.1.8). Catalysed by mannonate dehydratase: Xcel_2667.
4) 2-Dehydro-3-deoxy-D-gluconate <=> 2-Dehydro-3-deoxy-6-phospho-D-gluconate. ATP + 2-Dehydro-3-deoxy-D-gluconate <=> ADP + 2-Dehydro-3-deoxy-6-phospho-D-gluconate (R01541, EC 2.7.1.45). Catalysed by 2-dehydro-3-deoxygluconokinase: Xcel_0908.
5) 2-Dehydro-3-deoxy-6-phospho-D-gluconate <=> Pyruvate + D-Glyceraldehyde 3-phosphate. 2-Dehydro-3-deoxy-6-phospho-D-gluconate <=> D-Glyceraldehyde 3-phosphate + Pyruvate (R05605, EC 4.1.2.14). Catalysed by 2-dehydro-3-deoxyphosphogluconate aldolase / (4S)-4-hydroxy-2-oxoglutarate aldolase: Xcel_0907.

## Further reactions
  UDP-glucose <=> UDP-glucuronate. UDP-glucose + H2O + 2 NAD+ <=> UDP-glucuronate + 2 NADH + 2 H+ (R00286, EC 1.1.1.22). Catalysed by UDPglucose 6-dehydrogenase: Xcel_2850.
  D-Xylulose <=> D-Xylulose 5-phosphate. ATP + D-Xylulose <=> ADP + D-Xylulose 5-phosphate (R01639, EC 2.7.1.17). Catalysed by xylulokinase: Xcel_2828.
  D-Glucose 1-phosphate => UDP-glucose. UTP + D-Glucose 1-phosphate <=> Diphosphate + UDP-glucose (R00289, EC 2.7.7.9). Catalysed by UTP--glucose-1-phosphate uridylyltransferase: Xcel_1794.
  D-Galacturonate <=> D-Tagaturonate (R01983, EC 5.3.1.12). Catalysed by glucuronate isomerase: Xcel_2650.
  D-Tagaturonate => D-Altronate. D-Altronate + NAD+ <=> D-Tagaturonate + NADH + H+ (R02555, EC 1.1.1.58). Catalysed by tagaturonate reductase: Xcel_2656.
  L-Xylulose <=> L-Xylulose 1-phosphate. ATP + L-Xylulose <=> ADP + L-Xylulose 1-phosphate (R01902, EC 2.7.1.5). Catalysed by rhamnulokinase: Xcel_2655.
  L-Xylulose <=> L-Lyxose (R01906, EC 5.3.1.-). Catalysed by L-rhamnose isomerase / sugar isomerase: Xcel_0886.
  D-Xylose <=> D-Xylulose (R01432, EC 5.3.1.5). Catalysed by xylose isomerase: Xcel_2827.
  5-Dehydro-4-deoxy-D-glucuronate <=> (4S)-4,6-Dihydroxy-2,5-dioxohexanoate (R04383, EC 5.3.1.17). Catalysed by 4-deoxy-L-threo-5-hexosulose-uronate ketol-isomerase: Xcel_2539.
  2-Dehydro-3-deoxy-D-gluconate <=> (4S)-4,6-Dihydroxy-2,5-dioxohexanoate. 2-Dehydro-3-deoxy-D-gluconate + NAD+ <=> (4S)-4,6-Dihydroxy-2,5-dioxohexanoate + NADH + H+ (R01542, EC 1.1.1.127). Catalysed by 2-dehydro-3-deoxy-D-gluconate 5-dehydrogenase: Xcel_2538.
  D-Ribulose 5-phosphate <=> D-Xylulose 5-phosphate (R01529, EC 5.1.3.1). Catalysed by ribulose-phosphate 3-epimerase: Xcel_1725.
  L-Arabinose <=> L-Ribulose (R01761, EC 5.3.1.4). Catalysed by L-arabinose isomerase: Xcel_0403.
  L-Ribulose 5-phosphate <=> D-Xylulose 5-phosphate (R05850, EC 5.1.3.4). Catalysed by L-ribulose-5-phosphate 4-epimerase: Xcel_0402.

## Modules complete in this genome
  Glucuronate degradation, glucuronate => pyruvate + glyceraldehyde-3P (M00061)
